Type V secretion system in Laribacter hongkongensis HLHK9

Genome GCF_000021025.1 (Betaproteobacteria); 1 of 4 orthologous groups present.

- TamB, Autotransporter translocation and assembly protein TamB (COG2911): LHK_RS02445 (WP_012696004.1, 1311 aa)
Not found in this genome: FhaC (COG2831), Hia (COG5295), EstA (COG5571)
